# TMEM95
Organism: Homo sapiens
Evidence: text mining, prediction, high-throughput screens or automatic expansion of pathway diagrams; not curated as such by hand
Identifier: Q3KNT9
Protein name: Sperm-egg fusion protein TMEM95

Text-mined or predicted regulation:
1. Transcription factors without a cited paper, each regulates transcription of TMEM95: CTCF, ETS1 [PAZAR, DoRothEA confidence D]